EMBL GEMs Leptospira noguchii serovar Panama str CZ214: Nucleotide Salvage Pathway
Organism: Leptospira noguchii serovar Panama str CZ214
85 reactions and 52 genes.
The model file names no subsystems; reactions are grouped by the subsystem or pathway that their identifiers have in BiGG, VMH, KEGG or MetaCyc, so a group may be only a fragment of its pathway.

- AMP + ATP <=> 2 ADP in the cytosol. Adenylate kinase (EC 2.7.4.3), encoded by WP_081099849.1.
- AMP + GTP <=> ADP + GDP in the cytosol. Adentylate kinase (GTP) (EC 2.7.4.4), encoded by WP_081099767.1 or WP_081099849.1.
- ATP => CAMP + Diphosphate in the cytosol. Adenylate cyclase (EC 4.6.1.1), encoded by WP_002176777.1 or WP_002177965.1 or WP_002178764.1 or WP_002179619.1 or WP_017214494.1 or WP_017215825.1 or WP_036025204.1.
- CAMP + H2O => AMP + H+ in the cytosol. 3',5'-cyclic-nucleotide phosphodiesterase (EC 3.1.4.53), encoded by WP_017214552.1 or WP_017215258.1.
- 2 ATP + H+ => P1,P4-Bis(5'-adenosyl) tetraphosphate + Diphosphate in the cytosol. Ap4A synthetase (EC 2.7.7), encoded by WP_002176790.1.
- P1,P4-Bis(5'-adenosyl) tetraphosphate + H2O => 2 ADP + 2 H+ in the cytosol. Ap4A hydrolase (EC 3.6.1.41), encoded by WP_002178396.1.
- ATP + H+ + H2O => ITP + Ammonium in the cytosol. ATP amine hydrolysis (spontaneous) (EC 3.5.4.18), spontaneous (no gene).
- AMP + ITP <=> ADP + IDP in the cytosol. Adentylate kinase (ITP), encoded by WP_081099849.1.
- H2O + ITP => H+ + IDP + Phosphate in the cytosol. Nucleoside-triphosphatase (ITP) (EC 3.6.1.5), encoded by WP_002179336.1.
- H2O + ITP => H+ + IMP + Diphosphate in the cytosol. Nucleoside triphosphate pyrophosphorylase (itp) (EC 3.6.1.8), encoded by WP_002176475.1 or WP_017215370.1.
- H2O + IMP => Inosine + Phosphate in the cytosol. 5'-nucleotidase (IMP) (EC 3.1.3.5), encoded by WP_020980189.1.
- ATP + Inosine => ADP + H+ + IMP in the cytosol. Insosine kinase (EC 2.7.1.73), no gene assigned.
- Cytosine + H+ + H2O => Ammonium + Uracil in the cytosol. Cytosine deaminase (EC 3.5.4.1), encoded by WP_002179286.1.
- Deoxyuridine + Phosphate <=> 2-Deoxy-D-ribose 1-phosphate + Uracil in the cytosol. Deoxyuridine phosphorylase (EC 2.4.2.4), encoded by WP_017214028.1.
- Deoxyinosine + Phosphate <=> 2-Deoxy-D-ribose 1-phosphate + Hypoxanthine in the cytosol. Purine-nucleoside phosphorylase (Deoxyinosine) (EC 2.4.2.4), no gene assigned.
- Phosphate + Thymidine <=> 2-Deoxy-D-ribose 1-phosphate + Thymine in the cytosol. Thymidine phosphorylase (EC 2.4.2.4), encoded by WP_017214028.1.
- Hypoxanthine + 5-Phospho-alpha-D-ribose 1-diphosphate => IMP + Diphosphate in the cytosol. Hypoxanthine phosphoribosyltransferase (Hypoxanthine) (EC 2.4.2.8), encoded by WP_004431686.1.
- Phosphate + Uridine <=> Alpha-D-Ribose 1-phosphate + Uracil in the cytosol. Pyrimidine-nucleoside phosphorylase (uracil) (EC 2.4.2.3), no gene assigned.
- Adenosine + Phosphate <=> Adenine + Alpha-D-Ribose 1-phosphate in the cytosol. Purine-nucleoside phosphorylase (Adenosine) (EC 2.4.2.1), no gene assigned.
- Adenine + 5-Phospho-alpha-D-ribose 1-diphosphate => AMP + Diphosphate in the cytosol. Adenine phosphoribosyltransferase (EC 2.4.2.8), encoded by WP_017213376.1.
- ATP + CMP <=> ADP + CDP in the cytosol. Cytidylate kinase (CMP) (EC 2.7.4.25), encoded by WP_000179852.1 or WP_002177234.1.
- ATP + CDP <=> ADP + CTP in the cytosol. Nucleoside-diphosphate kinase (ATP:CDP) (EC 2.7.4.6), encoded by WP_017213740.1.
- CTP + H2O => CDP + H+ + Phosphate in the cytosol. Nucleoside-triphosphatase (CTP) (EC 3.6.1.5), encoded by WP_002179336.1.
- CDP + H+ + Phosphoenolpyruvate => CTP + Pyruvate in the cytosol. Pyruvate kinase(4) (EC 2.7.1.40), encoded by WP_004445967.1.
- CTP + H2O => CMP + H+ + Diphosphate in the cytosol. Nucleoside triphosphate pyrophosphorylase (ctp) (EC 3.6.1.8), encoded by WP_002176475.1 or WP_017214683.1.
- CDP + Reduced thioredoxin => DCDP + H2O + Oxidized thioredoxin in the cytosol. Ribonucleoside-diphosphate reductase (CDP) (EC 1.17.4.1), encoded by WP_001970524.1 or WP_020981062.1.
- ATP + DCMP <=> ADP + DCDP in the cytosol. Cytidylate kinase (dCMP) (EC 2.7.4.25), encoded by WP_000179852.1 or WP_002177234.1.
- ATP + DCDP <=> ADP + DCTP in the cytosol. Nucleoside-diphosphate kinase (ATP:dCDP) (EC 2.7.4.6), encoded by WP_017213740.1.
- DCTP + H+ + H2O => DUTP + Ammonium in the cytosol. DCTP deaminase (EC 3.5.4.13), encoded by WP_017215086.1.
- DUTP + H2O => DUMP + H+ + Diphosphate in the cytosol. DUTP diphosphatase (EC 3.6.1.23), encoded by WP_004427548.1 or WP_017214683.1.
- DUMP + H2O => Deoxyuridine + Phosphate in the cytosol. 5'-nucleotidase (dUMP) (EC 3.1.3.89), encoded by WP_020980189.1.
- ATP + Deoxyuridine => ADP + DUMP + H+ in the cytosol. Deoxyuridine kinase (ATP:Deoxyuridine) (EC 2.7.1.21), no gene assigned.
- DUMP + 5,10-Methylenetetrahydrofolate => 7,8-Dihydrofolate + DTMP in the cytosol. Thymidylate synthase (EC 2.1.1.45), encoded by WP_017214928.1.
- ATP + DTMP <=> ADP + DTDP in the cytosol. DTMP kinase (EC 2.7.4.9), encoded by WP_020980902.1.
- ATP + DTDP <=> ADP + DTTP in the cytosol. Nucleoside-diphosphate kinase (ATP:dTDP) (EC 2.7.4.6), encoded by WP_017213740.1.
- DTTP + H2O => DTMP + H+ + Diphosphate in the cytosol. Nucleoside triphosphate pyrophosphorylase (dttp) (EC 3.6.1.19), encoded by WP_002176475.1 or WP_017214683.1.
- DTMP + H2O => Phosphate + Thymidine in the cytosol. 5'-nucleotidase (dTMP) (EC 3.1.3.89), encoded by WP_020980189.1.
- ATP + DUMP <=> ADP + DUDP in the cytosol. Uridylate kinase (dUMP) (EC 2.7.4.9), encoded by WP_000179852.1 or WP_002177234.1.
- ATP + DUDP <=> ADP + DUTP in the cytosol. Nucleoside-diphosphate kinase (ATP:dUDP) (EC 2.7.4.6), encoded by WP_017213740.1.
- DCTP + H2O => DCMP + H+ + Diphosphate in the cytosol. Nucleoside triphosphate pyrophosphorylase (dctp) (EC 3.6.1.65), encoded by WP_002176475.1 or WP_017214683.1.
- DCMP + H2O => Deoxycytidine + Phosphate in the cytosol. 5'-nucleotidase (dCMP) (EC 3.1.3.89), encoded by WP_020980189.1.
- 2 GTP => 2 Diphosphate + Cyclic diguanosine monophosphate in the cytosol. Diguanylate cyclase, encoded by WP_000849259.1 or WP_002176562.1 or WP_002177550.1 or WP_002178602.1 or WP_002180427.1 or WP_017213195.1 or WP_017214510.1 or WP_017214552.1 or WP_017215258.1 or WP_017215824.1 or WP_020980357.1 or WP_020980702.1 or WP_020981294.1 or WP_036027002.1.
- GTP + H+ + H2O => Ammonium + XTP in the cytosol. GTP amine hydrolysis (spontaneous), spontaneous (no gene).
- H2O + XTP => H+ + Diphosphate + Xanthosine 5'-phosphate in the cytosol. Nucleoside triphosphate pyrophosphorylase (xtp) (EC 3.6.1.66), encoded by WP_017215370.1.
- H2O + Xanthosine 5'-phosphate => Phosphate + Xanthosine in the cytosol. 5'-nucleotidase (XMP) (EC 3.1.3.5), encoded by WP_020980189.1.
- GTP => 3',5'-Cyclic GMP + Diphosphate in the cytosol. Guanylate cyclase (EC 4.6.1.2), encoded by WP_002176777.1 or WP_002179619.1.
- 3',5'-Cyclic GMP + H2O => GMP + H+ in the cytosol. 3',5'-cyclic-nucleotide phosphodiesterase (EC 3.1.4.35), encoded by WP_017214552.1 or WP_017215258.1.
- ATP + GMP <=> ADP + GDP in the cytosol. Guanylate kinase (GMP:ATP) (EC 2.7.4.8), encoded by WP_081099767.1.
- GMP + H2O => Guanosine + Phosphate in the cytosol. 5'-nucleotidase (GMP) (EC 3.1.3.5), encoded by WP_020980189.1.
- ATP + Guanosine => ADP + GMP + H+ in the cytosol. Guanosine kinase (EC 2.7.1.73), no gene assigned.
- Guanine + H+ + H2O => Ammonium + Xanthine in the cytosol. Guanine deaminase (EC 3.5.4.3), encoded by WP_002179286.1 or WP_017215197.1.
- 5-Phospho-alpha-D-ribose 1-diphosphate + Xanthine => Diphosphate + Xanthosine 5'-phosphate in the cytosol. Xanthine phosphoribosyltransferase (EC 2.4.2.8), no gene assigned.
- Guanine + 5-Phospho-alpha-D-ribose 1-diphosphate => GMP + Diphosphate in the cytosol. Guanine phosphoribosyltransferase (EC 2.4.2.8), encoded by WP_004431686.1.
- H2O + 5-Phosphoguanylyl(3->5)guanosine => 2 GMP + H+ in the cytosol. Linear diguanylate phosphodiesterase, no gene assigned.
- ATP + GDP <=> ADP + GTP in the cytosol. Nucleoside-diphosphate kinase (ATP:GDP) (EC 2.7.4.6), encoded by WP_017213740.1.
- ATP + UDP <=> ADP + UTP in the cytosol. Nucleoside-diphosphate kinase (ATP:UDP) (EC 2.7.4.6), encoded by WP_017213740.1.
- H2O + UTP => H+ + Diphosphate + UMP in the cytosol. Nucleoside triphosphate pyrophosphorylase (utp) (EC 3.6.1.8), encoded by WP_002176475.1.
- H2O + UMP => Phosphate + Uridine in the cytosol. 5'-nucleotidase (UMP) (EC 3.1.3.5), encoded by WP_020980189.1.
- ATP + UMP <=> ADP + UDP in the cytosol. UMP kinase (EC 2.7.4.4), encoded by WP_000179852.1 or WP_002177234.1.
- ATP + H+ + Nicotinate D-ribonucleotide <=> Deamino-NAD+ + Diphosphate in the cytosol. Nicotinate-nucleotide adenylyltransferase (EC 2.7.7.18), encoded by WP_017213639.1.
- CMP + H2O => Cytidine + Phosphate in the cytosol. 5'-nucleotidase (CMP) (EC 3.1.3.91), encoded by WP_020980189.1.
- AMP + H2O => Adenosine + Phosphate in the cytosol. 5'-nucleotidase (AMP) (EC 3.1.3.5), encoded by WP_020980189.1.
- Adenosine + H+ + H2O => Inosine + Ammonium in the cytosol. Adenosine deaminase (EC 3.5.4.4), encoded by WP_017215226.1 or WP_036057338.1.
- Adenosine + ATP => ADP + AMP + H+ in the cytosol. Adenosine kinase (EC 2.7.1.74), encoded by WP_002177371.1 or WP_081099849.1.
- GTP + H2O => GDP + H+ + Phosphate in the cytosol. Nucleoside-triphosphatase (GTP) (EC 3.6.5.6), encoded by WP_002179336.1.
- GTP + H2O => GMP + H+ + Diphosphate in the cytosol. Nucleoside triphosphate pyrophosphorylase (gtp) (EC 3.6.1.8), encoded by WP_002176475.1 or WP_082285506.1.
- ATP + H2O => AMP + H+ + Diphosphate in the cytosol. Nucleoside triphosphate pyrophosphorylase (atp) (EC 3.6.1.8), encoded by WP_002176475.1.
- H+ + Phosphoenolpyruvate + UDP => Pyruvate + UTP in the cytosol. Pyruvate kinase(2) (EC 2.7.1.40), encoded by WP_004445967.1.
- GDP + H+ + Phosphoenolpyruvate => GTP + Pyruvate in the cytosol. Pyruvate kinase(3) (EC 2.7.1.40), encoded by WP_004445967.1.
- ADP + Reduced thioredoxin => DADP + H2O + Oxidized thioredoxin in the cytosol. Ribonucleoside-diphosphate reductase (ADP) (EC 1.17.4.1), encoded by WP_001970524.1 or WP_020981062.1.
- ATP + DAMP <=> ADP + DADP in the cytosol. Deoxyadenylate kinase (EC 2.7.4.3), encoded by WP_020981287.1 or WP_081099849.1.
- ATP + DADP <=> ADP + DATP in the cytosol. Nucleoside-diphosphate kinase (ATP:dADP) (EC 2.7.4.6), encoded by WP_017213740.1.
- DATP + H+ + H2O => DITP + Ammonium in the cytosol. DATP amine hydrolysis (spontaneous), spontaneous (no gene).
- DITP + H2O => DIMP + H+ + Diphosphate in the cytosol. Nucleoside triphosphate pyrophosphorylase (ditp) (EC 3.6.1.66), encoded by WP_002176475.1 or WP_017215370.1.
- DIMP + H2O => Deoxyinosine + Phosphate in the cytosol. 5'-nucleotidase (dIMP), no gene assigned.
- DATP + H2O => DAMP + H+ + Diphosphate in the cytosol. Nucleoside triphosphate pyrophosphorylase (datp) (EC 3.6.1.19), encoded by WP_002176475.1.
- DAMP + H2O => Deoxyadenosine + Phosphate in the cytosol. 5'-nucleotidase (dAMP) (EC 3.1.3.89), encoded by WP_020980189.1.
- Deoxyadenosine + H+ + H2O => Deoxyinosine + Ammonium in the cytosol. Deoxyadenosine deaminase (EC 3.5.4.4), encoded by WP_017215226.1 or WP_036057338.1.
- GDP + Reduced thioredoxin => DGDP + H2O + Oxidized thioredoxin in the cytosol. Ribonucleoside-diphosphate reductase (GDP) (EC 1.17.4.1), encoded by WP_001970524.1 or WP_020981062.1.
- ATP + DGMP <=> ADP + DGDP in the cytosol. Deoxyguanylate kinase (dGMP:ATP) (EC 2.7.4.8), encoded by WP_081099767.1.
- ATP + DGDP <=> ADP + DGTP in the cytosol. Nucleoside-diphosphate kinase (ATP:dGDP) (EC 2.7.4.6), encoded by WP_017213740.1.
- DGTP + H2O => DGMP + H+ + Diphosphate in the cytosol. Nucleoside triphosphate pyrophosphorylase (dgtp) (EC 3.6.1.19), encoded by WP_002176475.1 or WP_082285506.1.
- DGMP + H2O => Deoxyguanosine + Phosphate in the cytosol. 5'-nucleotidase (dGMP) (EC 3.1.3.89), encoded by WP_020980189.1.
- DGTP + H2O => Deoxyguanosine + Inorganic triphosphate in the cytosol. Nucleoside triphosphate tripolyhydrolase (EC 3.1.5.1), encoded by WP_017213570.1.
- Reduced thioredoxin + UDP => DUDP + H2O + Oxidized thioredoxin in the cytosol. Ribonucleoside-diphosphate reductase (UDP) (EC 1.17.4.1), encoded by WP_001970524.1 or WP_020981062.1.